Lipoprotein biosynthesis (N-acyl transfer) in Hymenobacter metallilatus

Class: Protein modification. Proteins placed by automatic annotation (unreviewed entries).

Member: apolipoprotein N-acyltransferase (EC 2.3.1.269). Genes: lnt (EI290_02740, A0A3R9MB06)
  N-terminal S-1,2-diacyl-sn-glyceryl-L-cysteinyl-[lipoprotein] + a glycerophospholipid = N-acyl-S-1,2-diacyl-sn-glyceryl-L-cysteinyl-[lipoprotein] + a 2-acyl-sn-glycero-3-phospholipid + H(+) [RHEA:48228]
